Hypericibacter-adhaerens (paromita98/RECONSTRUCTION-OF-GENOME-SCALE-METABOLIC-MODEL): guanosine deoxyribonucleotides de novo biosynthesis I
Organism: Hypericibacter adhaerens
17 reactions and 1 gene.

1. ATP:2'-deoxy-5-hydroxymethylcytidine-5'-diphosphate phosphotransferase (rxn00107_c0), EC 2.7.4.6
   ATP + 2'-Deoxy-5-hydroxymethylcytidine-5'-diphosphate ⇌ ADP + 2'-Deoxy-5-hydroxymethylcytidine-5'-triphosphate  (cytosol)
   Genes: NZ_CP042582_1_3481555_3481136

2. ATP:UDP phosphotransferase (rxn00117_c0), EC 2.7.4.6
   ATP + UDP ⇌ ADP + UTP  (cytosol)
   Genes: NZ_CP042582_1_3481555_3481136

3. ATP:GDP phosphotransferase (rxn00237_c0), EC 2.7.4.6
   ATP + GDP ⇌ ADP + GTP  (cytosol)
   Genes: NZ_CP042582_1_3481555_3481136

4. ATP:nucleoside-diphosphate phosphotransferase (rxn00238_c0), EC 2.7.4.6
   ATP + NDP ⇌ ADP + NTP  (cytosol)
   Genes: NZ_CP042582_1_3481555_3481136

5. ATP:CDP phosphotransferase (rxn00409_c0), EC 2.7.4.6
   ATP + CDP ⇌ ADP + CTP  (cytosol)
   Genes: NZ_CP042582_1_3481555_3481136

6. ATP:IDP phosphotransferase (rxn00515_c0), EC 2.7.4.6
   ATP + IDP ⇌ ADP + ITP  (cytosol)
   Genes: NZ_CP042582_1_3481555_3481136

7. ATP:dTDP phosphotransferase (rxn01512_c0), EC 2.7.4.6
   ATP + dTDP ⇌ ADP + TTP  (cytosol)
   Genes: NZ_CP042582_1_3481555_3481136

8. ATP:dIDP phosphotransferase (rxn02517_c0), EC 2.7.4.6
   ATP + dIDP ⇌ ADP + dITP  (cytosol)
   Genes: NZ_CP042582_1_3481555_3481136

9. ATP:dADP phosphotransferase (rxn00839_c0), EC 2.7.4.6
   ATP + dADP ⇌ ADP + dATP  (cytosol)
   Genes: NZ_CP042582_1_3481555_3481136

10. ATP:dGDP phosphotransferase (rxn01353_c0), EC 2.7.4.6
   ATP + dGDP ⇌ ADP + dGTP  (cytosol)
   Genes: NZ_CP042582_1_3481555_3481136

11. ATP:dCDP phosphotransferase (rxn01673_c0), EC 2.7.4.6
   ATP + dCDP ⇌ ADP + dCTP  (cytosol)
   Genes: NZ_CP042582_1_3481555_3481136

12. ATP:dUDP phosphotransferase (rxn01678_c0), EC 2.7.4.6
   ATP + dUDP ⇌ ADP + dUTP  (cytosol)
   Genes: NZ_CP042582_1_3481555_3481136

13. 2'-Deoxyadenosine 5'-diphosphate:oxidized-thioredoxin 2'-oxidoreductase (rxn05231_c0), EC 1.17.4.1
   ADP + trdrd → H2O + dADP + trdox  (cytosol)

14. 2'-Deoxyribonucleoside diphosphate:oxidized-thioredoxin 2'-oxidoreductase (rxn06641_c0), EC 1.17.4.1
   H2O + trdox + 2'-Deoxyribonucleoside diphosphate ⇌ trdrd + Ribonucleoside diphosphate  (cytosol)

15. 2'-Deoxyguanosine 5'-diphosphate:oxidized-thioredoxin 2'-oxidoreductase (rxn05233_c0), EC 1.17.4.1
   GDP + trdrd → H2O + dGDP + trdox  (cytosol)

16. 2'-Deoxyuridine 5'-diphosphate:oxidized-thioredoxin 2'-oxidoreductase (rxn06075_c0), EC 1.17.4.1
   UDP + trdrd → H2O + dUDP + trdox  (cytosol)

17. 2'-Deoxycytidine diphosphate:oxidized-thioredoxin 2'-oxidoreductase (rxn06076_c0), EC 1.17.4.1
   CDP + trdrd → H2O + dCDP + trdox  (cytosol)